A KEGG organism pathway
Organism: Pontibacter korlensis (Prokaryotes > Bacteria > Bacteroidota > Pontibacter)
Projected from a reference pathway through KEGG orthologs, so not all of it need apply to this organism.

[Reactions]
  L-Glutamate => L-Glutamyl 5-phosphate. ATP + L-Glutamate <=> ADP + L-Glutamyl 5-phosphate (R00239, EC 2.7.2.11). Catalysed by glutamate 5-kinase: PKOR_17160.
  L-Glutamyl 5-phosphate => L-Glutamate 5-semialdehyde. L-Glutamate 5-semialdehyde + Orthophosphate + NADP+ <=> L-Glutamyl 5-phosphate + NADPH + H+ (R03313, EC 1.2.1.41). Catalysed by glutamate-5-semialdehyde dehydrogenase: PKOR_17165.

This pathway is Carbapenem biosynthesis - Pontibacter korlensis.
KEGG pathway pko00332
Class: Metabolism > Biosynthesis of other secondary metabolites
